Pathway: Integrated stress response (ISR) signaling pathway - Desulfuromonas sp. DDH964
KEGG pathway deu04156
Organism: Desulfuromonas sp. DDH964 (Prokaryotes > Bacteria > Thermodesulfobacteriota > Desulfuromonas)
The steps and any description are KEGG's general ones. This genome's genes are matched to them by orthology.
Class: Cellular Processes > Cell growth and death

Genes
- DBW_0384: molecular chaperone DnaK [K04043]
- DBW_0626: chaperonin GroEL [K04077; EC 5.6.1.7]
- DBW_1680: molecular chaperone HtpG [K04079]
- DBW_1220: tRNA-Met [K14230]
